# Solute transport > carrier-mediated transport > TOC superfamily > sugar efflux transporter (SWEET)

Organism: Carica papaya
Source: MapMan bin assignment (PLAZA 5.0)

Genes assigned to this bin (14):
Cpa.g.c35275 Cpa.g.c36848 Cpa.g.c36958 Cpa.g.sc16.194 Cpa.g.sc3.56 Cpa.g.sc4.141 Cpa.g.sc4.143 Cpa.g.sc48.105 Cpa.g.sc48.106 Cpa.g.sc49.77 Cpa.g.sc49.78 Cpa.g.sc51.71 Cpa.g.sc9.173 Cpa.g.sc99.60

Identifier: 24.2.6.1
Parent bin: Solute transport > carrier-mediated transport > TOC superfamily
